A KEGG organism pathway
Organism: Azospirillum brasilense Az39 (Prokaryotes > Bacteria > Alphaproteobacteria > Azospirillum)
Genes are placed on KEGG's reference pathway by orthology. The organism may not use every step.

[Reactions]
  Succinate + Quinone => Fumarate + Hydroquinone. Quinone + Succinate <=> Hydroquinone + Fumarate (R02164, EC 1.3.5.1). Catalysed by succinate dehydrogenase flavoprotein subunit: ABAZ39_12105; succinate dehydrogenase cytochrome b subunit: ABAZ39_12115; succinate dehydrogenase membrane anchor subunit: ABAZ39_12110.
  Ubiquinone + NADH + H+ => Ubiquinol + NAD+. Ubiquinone + NADH + H+ + 4 H+ <=> Ubiquinol + NAD+ + 4 H+ (R11945, EC 7.1.1.2). Catalysed by NADH-quinone oxidoreductase subunit A: ABAZ39_08390; NADH-quinone oxidoreductase subunit B: ABAZ39_08385; NADH-quinone oxidoreductase subunit C: ABAZ39_08380; NADH-quinone oxidoreductase subunit D: ABAZ39_08375; NADH-quinone oxidoreductase subunit F: ABAZ39_08365; NADH-quinone oxidoreductase subunit G: ABAZ39_08360; NADH-quinone oxidoreductase subunit H: ABAZ39_08355; NADH-quinone oxidoreductase subunit I: ABAZ39_08350; NADH-quinone oxidoreductase subunit J: ABAZ39_08345; NADH-quinone oxidoreductase subunit K: ABAZ39_08340; NADH-quinone oxidoreductase subunit L: ABAZ39_08335; NADH-quinone oxidoreductase subunit M: ABAZ39_08330; NADH-quinone oxidoreductase subunit N: ABAZ39_08325; NADH dehydrogenase (ubiquinone) flavoprotein 2: ABAZ39_08370.

[Other genes on the map]
  ABAZ39_00720: pyridine nucleotide-disulfide oxidoreductase [K03885; EC 1.6.5.9]
  ABAZ39_10020: pyridine nucleotide-disulfide oxidoreductase [K03885; EC 1.6.5.9]
  ABAZ39_18720: ubiquinol-cytochrome C reductase [K00411; EC 7.1.1.8]
  ABAZ39_18715: cytochrome B [K00410, K00412]
  ABAZ39_18710: cytochrome C [K00413]
  ABAZ39_04525: protoheme IX farnesyltransferase [K02257; EC 2.5.1.141]
  ABAZ39_23580: hypothetical protein [K02300]
  ABAZ39_04540: cytochrome B562 [K02276; EC 7.1.1.9]
  ABAZ39_14830: cytochrome C oxidase subunit III [K02276; EC 7.1.1.9]
  ABAZ39_04520: cytochrome C oxidase subunit I [K02274; EC 7.1.1.9]
  ABAZ39_14835: cytochrome C oxidase [K02274, K15408; EC 7.1.1.9, 7.1.1.9]
  ABAZ39_31085: cytochrome B561 [K15408; EC 7.1.1.9]
  ABAZ39_04515: cytochrome C oxidase subunit II [K02275; EC 7.1.1.9]
  ABAZ39_14840: hypothetical protein [K02275; EC 7.1.1.9]
  ABAZ39_31080: cytochrome C oxidase subunit II [K02275; EC 7.1.1.9]
  ABAZ39_04535: cytochrome C oxidase assembly protein [K02258]
  ABAZ39_13385: heme A synthase [K02259; EC 1.17.99.9]
  ABAZ39_00075: cytochrome oxidase [K00404; EC 7.1.1.9]
  ABAZ39_00080: peptidase S41 [K00405]
  ABAZ39_00085: cytochrome oxidase [K00407]
  ABAZ39_00090: cytochrome Cbb3 [K00406]
  ABAZ39_14845: cytochrome C [K00406]
  ABAZ39_23575: cytochrome o ubiquinol oxidase subunit III [K02299]
  ABAZ39_23570: cytochrome o ubiquinol oxidase subunit I [K02298; EC 7.1.1.3]
  ABAZ39_23565: cytochrome O ubiquinol oxidase [K02297; EC 7.1.1.3]
  ABAZ39_18305: cytochrome D ubiquinol oxidase subunit I [K00425; EC 7.1.1.7]
  ABAZ39_18300: ubiquinol oxidase subunit II [K00426; EC 7.1.1.7]
  ABAZ39_01970: cytochrome C [K08738]
  ABAZ39_02400: cytochrome C [K08738]
  ABAZ39_11325: cytochrome C [K08738]
  ABAZ39_11440: chemotaxis protein [K08738]
  ABAZ39_17050: cytochrome C [K08738]
  ABAZ39_22630: hypothetical protein [K08738]
  ABAZ39_24295: cytochrome C [K08738]
  ABAZ39_27795: cytochrome C [K08738]
  ABAZ39_02100: ATP F0F1 synthase subunit alpha [K02111; EC 7.1.2.2, 7.2.2.1]
  ABAZ39_02110: ATP synthase F0F1 subunit beta [K02112; EC 7.1.2.2, 7.2.2.1]
  ABAZ39_02105: ATP synthase F0F1 subunit gamma [K02115]
  ABAZ39_02095: ATP synthase subunit delta [K02113]
  ABAZ39_02115: ATP synthase subunit epsilon [K02114]
  ABAZ39_10265: ATP synthase F0F1 subunit A [K02108]
  ABAZ39_10275: ATPase [K02109]
  ABAZ39_10280: ATP synthase subunit B [K02109]
  ABAZ39_14540: inorganic pyrophosphatase [K01507; EC 3.6.1.1]
  ABAZ39_19545: polyphosphate kinase [K00937; EC 2.7.4.1]
  ABAZ39_05435: polyphosphate kinase [K22468; EC 2.7.4.34]
  ABAZ39_08855: hypothetical protein [K22468; EC 2.7.4.34]

[Compounds on the reference map, across all species]
H2O; ATP; NAD+; NADH; Oxygen; ADP; Orthophosphate; Diphosphate; Succinate; H+; Fumarate; Triphosphate

Name of this pathway: Oxidative phosphorylation - Azospirillum brasilense Az39
KEGG pathway abq00190
Class: Metabolism > Energy metabolism

[Modules complete in this genome]
  Cytochrome c oxidase, cbb3-type (M00156)
  Cytochrome bc1 complex respiratory unit (M00151)
  Cytochrome c oxidase, prokaryotes (M00155)
  Cytochrome o ubiquinol oxidase (M00417)
